A KEGG organism pathway
Organism: Gulosibacter molinativorax (Prokaryotes > Bacteria > Actinomycetota > Gulosibacter)
Projected from a reference pathway through KEGG orthologs, so not all of it need apply to this organism.

[Reactions]
  D-Arginine => D-Ornithine. D-Arginine + H2O <=> D-Ornithine + Urea (R02458, EC 3.5.3.10). Catalysed by guanidinobutyrase / D-arginase: gbh (GMOLON4_2216), gbh (GMOLON4_241).
  L-Alanine <=> D-Alanine (R00401, EC 5.1.1.1). Catalysed by alanine racemase: alr (GMOLON4_3090).
  D-Alanine => D-Alanyl-D-alanine. ATP + 2 D-Alanine <=> ADP + Orthophosphate + D-Alanyl-D-alanine (R01150, EC 6.3.2.4). Catalysed by D-alanine-D-alanine ligase: ddl (GMOLON4_1755), ddl (GMOLON4_2443).
  D-Glutamine => D-Glutamate. D-Glutamine + H2O <=> D-Glutamate + Ammonia (R01579, EC 3.5.1.2). Catalysed by glutaminase: glsA (GMOLON4_779); phosphoribosylformylglycinamidine synthase subunit PurQ / glutaminase: purQ (GMOLON4_2219).
  D-Glutamate => UDP-N-acetylmuramoyl-L-alanyl-D-glutamate. ATP + UDP-N-acetylmuramoyl-L-alanine + D-Glutamate <=> ADP + Orthophosphate + UDP-N-acetylmuramoyl-L-alanyl-D-glutamate (R02783, EC 6.3.2.9). Catalysed by UDP-N-acetylmuramoylalanine--D-glutamate ligase: murD (GMOLON4_589).
  L-Glutamate <=> D-Glutamate (R00260, EC 5.1.1.3). Catalysed by glutamate racemase: murI (GMOLON4_1230).
  D-Phenylalanine => Phenylpyruvate. D-Phenylalanine + H2O + Quinone <=> Phenylpyruvate + Ammonia + Hydroquinone (R01374, EC 1.4.5.1). Catalysed by D-amino-acid dehydrogenase: dadA (GMOLON4_3089).
  meso-2,6-Diaminoheptanedioate => L-Lysine. meso-2,6-Diaminoheptanedioate <=> L-Lysine + CO2 (R00451, EC 4.1.1.20). Catalysed by diaminopimelate decarboxylase: lysA (GMOLON4_1034), lysA (GMOLON4_1144), lysA (GMOLON4_899).

Name of this pathway: D-Amino acid metabolism - Gulosibacter molinativorax
KEGG pathway gmn00470
Class: Metabolism > Metabolism of other amino acids
